Isopentenyl diphosphate biosynthesis via DXP pathway in [Clostridium] cellulosi

Class: Isoprenoid biosynthesis. Proteins placed by automatic annotation (unreviewed entries).

Sub-pathway: isopentenyl diphosphate from 1-deoxy-D-xylulose 5-phosphate
Step 1 of 6: 1-deoxy-D-xylulose-5-phosphate reductoisomerase (EC 1.1.1.267). Genes: dxr (CCDG5_1646, A0A078KUH4)
  2-C-methyl-D-erythritol 4-phosphate + NADP(+) = 1-deoxy-D-xylulose 5-phosphate + NADPH + H(+) [RHEA:13717]
Step 2 of 6: 2-C-methyl-D-erythritol 4-phosphate cytidylyltransferase (EC 2.7.7.60). Genes: ispD2 (CCDG5_1838, A0A078KMK2), ispD (CCDG5_0724, A0A078KN39)
  2-C-methyl-D-erythritol 4-phosphate + CTP + H(+) = 4-CDP-2-C-methyl-D-erythritol + diphosphate [RHEA:13429]
Step 3 of 6: 4-(cytidine 5'-diphospho)-2-C-methyl-D-erythritol kinase (EC 2.7.1.148). Genes: ispE (CCDG5_1370, A0A078KTP8)
  4-CDP-2-C-methyl-D-erythritol + ATP = 4-CDP-2-C-methyl-D-erythritol 2-phosphate + ADP + H(+) [RHEA:18437]
Step 4 of 6: 2-C-methyl-D-erythritol 2,4-cyclodiphosphate synthase (EC 4.6.1.12). Genes: ispF (CCDG5_0725, A0A078KRX6)
  4-CDP-2-C-methyl-D-erythritol 2-phosphate = 2-C-methyl-D-erythritol 2,4-cyclic diphosphate + CMP [RHEA:23864]
Step 5 of 6: (E)-4-hydroxy-3-methylbut-2-enyl-diphosphate synthase (flavodoxin) (EC 1.17.7.3). Genes: ispG (CCDG5_1644, A0A078KQD9)
  (2E)-4-hydroxy-3-methylbut-2-enyl diphosphate + oxidized [flavodoxin] + H2O + 2 H(+) = 2-C-methyl-D-erythritol 2,4-cyclic diphosphate + reduced [flavodoxin] [RHEA:43604]
Step 6 of 6: 4-hydroxy-3-methylbut-2-enyl diphosphate reductase (EC 1.17.7.4). Genes: ispH (CCDG5_1099, A0A078KKL1)
  isopentenyl diphosphate + 2 oxidized [2Fe-2S]-[ferredoxin] + H2O = (2E)-4-hydroxy-3-methylbut-2-enyl diphosphate + 2 reduced [2Fe-2S]-[ferredoxin] + 2 H(+) [RHEA:24488]
  dimethylallyl diphosphate + 2 oxidized [2Fe-2S]-[ferredoxin] + H2O = (2E)-4-hydroxy-3-methylbut-2-enyl diphosphate + 2 reduced [2Fe-2S]-[ferredoxin] + 2 H(+) [RHEA:24825]
